One subsystem of AGORA2 Senegalimassilia anaerobia JC110, a genome-scale metabolic model of Senegalimassilia anaerobia JC110, version 2.01: 10 reactions and 10 genes.

- ATP + 5-Phospho-alpha-D-ribose 1-diphosphate => Diphosphate + 1-(5-Phosphoribosyl)-ATP in the cytosol. ATP phosphoribosyltransferase (EC 2.4.2.17), encoded by hisZ or (hisZ and unknown gene). MetaNetX MNXR68424.
- H2O + 1-(5-Phosphoribosyl)-ATP => H+ + Diphosphate + 1-(5-Phosphoribosyl)-AMP in the cytosol. phosphoribosyl-ATP pyrophosphatase (EC 3.6.1.31), encoded by SFHG_RS07200 and hisI. MetaNetX MNXR4426.
- H2O + 1-(5-Phosphoribosyl)-AMP => 1-(5-Phosphoribosyl)-5-[(5-phosphoribosylamino)methylideneamino]imidazole-4-carboxamide in the cytosol. phosphoribosyl-AMP cyclohydrolase (EC 3.5.4.19), encoded by hisI and SFHG_RS07200. MetaNetX MNXR4424.
- 1-(5-Phosphoribosyl)-5-[(5-phosphoribosylamino)methylideneamino]imidazole-4-carboxamide <=> 5-[(5-phospho-1-deoxyribulos-1-ylamino)methylideneamino]-1-(5-phosphoribosyl)imidazole-4-carboxamide in the cytosol. 1-(5-phosphoribosyl)-5-[(5-phosphoribosylamino)methylideneamino)imidazole-4-carboxamide isomerase (EC 5.3.1.16), encoded by hisA. MetaNetX MNXR4439.
- L-glutamine + 5-[(5-phospho-1-deoxyribulos-1-ylamino)methylideneamino]-1-(5-phosphoribosyl)imidazole-4-carboxamide => 5-Amino-1-(5-Phospho-D-ribosyl)imidazole-4-carboxamide + D-erythro-1-(Imidazol-4-yl)glycerol 3-phosphate + L-glutamate + H+ in the cytosol. Imidazole-glycerol-3-phosphate synthase (EC 2.4.2.-), encoded by hisF and hisH. MetaNetX MNXR31741.
- D-erythro-1-(Imidazol-4-yl)glycerol 3-phosphate => H2O + 3-(Imidazol-4-yl)-2-oxopropyl phosphate in the cytosol. imidazoleglycerol-phosphate dehydratase (EC 4.2.1.19), encoded by hisB. MetaNetX MNXR3090.
- 2-Oxoglutarate + L-Histidinol phosphate <=> L-glutamate + 3-(Imidazol-4-yl)-2-oxopropyl phosphate in the cytosol. Histidinol-phosphate aminotransferase (EC 2.6.1.9), encoded by hisC and unknown gene. MetaNetX MNXR31722.
- H2O + L-Histidinol phosphate => L-Histidinol + phosphate in the cytosol. histidinol-phosphatase (EC 3.1.3.15), encoded by SFHG_RS05100. MetaNetX MNXR2969.
- L-Histidinol + NAD+ <=> H+ + L-Histidinal + NADH in the cytosol. L-histidinol:NAD+ oxidoreductase, encoded by hisD. MetaNetX MNXR58251.
- H2O + L-Histidinal + NAD+ => 2 H+ + L-histidine + NADH in the cytosol. L-histidinal:NAD+ oxidoreductase, encoded by hisD. MetaNetX MNXR59227.

Genes: hisZ, hisD, SFHG_RS05100, hisC, hisF, hisH, hisB, hisI, SFHG_RS07200, hisA

Subsystem: Histidine metabolism